A KEGG organism pathway
Organism: Paramormyrops kingsleyae (Eukaryotes > Animals > Fishes > other Teleostei)
Derived from the reference map by orthology, which does not show that the pathway is active here.

[Interactions and regulation (reference wiring, genes placed by orthology)]
- 111832945 [CDH1] activates ctnnb1/111840912 [CTNNB1].
- ctnnb1/111840912 [CTNNB1] is linked to ctnna2/ctnna1/111859271 [CTNNA] and arhgap10/111833380 [ARHGAP10] (relation type not given).
- arhgap10/111833380 [ARHGAP10] activates actb2/111854072 [ACTB_G1].
- cbl/111851345 [CBL] ubiquitinates met/111836018 [MET].
- met/111836018 [MET] phosphorylates gab1/111833063 [GAB1].
- gab1/111833063 [GAB1] activates pik3r3b group (pik3r3b, pik3r1, pik3r2, pik3cd, pik3ca, pik3cb, 111847640 [PIK3R1_2_3], 111856594 [PIK3R1_2_3], 111836364 [PIK3CA_B_D], 111853566 [PIK3CA_B_D]) and 111833226 [CRK] group (111833226 [CRK], 111833879 [CRK], 111840455 [CRK], 111851785 [CRK]).
- pik3r3b group activates cdc42/cdc42l/111834408 [CDC42].
- cdc42/cdc42l/111834408 [CDC42] activates wasl group (wasl, 111840605 [WASL], 111855200 [WASL], 111857535 [WASL]).
- wasl group activates actr3b group (actr3b, actr3, arpc5b, arpc5l, arpc4l, arpc3, arpc1b, arpc2, 111834218 [ACTR2], 111850806 [ACTR2], 111859516 [ACTR2], 111857197 [ACTR3], 111841075 [ARPC5], 111859012 [ARPC5], 111837493 [ARPC4], 111855110 [ARPC3], 111845476 [ARPC1A_B], 111845494 [ARPC1A_B], 111854098 [ARPC1A_B], 111856748 [ARPC1A_B]).
- actr3b group activates actb2/111854072 [ACTB_G1].
- 111833226 [CRK] group activates dock1.
- dock1 activates rac1/111853849 [RAC1]/111853850 [RAC1].
- rac1/111853849 [RAC1]/111853850 [RAC1] activates wasf1/wasf2.
- wasf1/wasf2 activates actr3b group.
- src/111835923 [SRC] activates cttn/hcls1/111857617 [CTTN] and ptk2aa/111844688 [PTK2].
- cttn/hcls1/111857617 [CTTN] activates dnm3a group (dnm3a, dnm1b, dnm1a, dnm2a, 111859933 [DNM2]).
- ptk2aa/111844688 [PTK2] activates bcar1/111859378 [BCAR1].
- bcar1/111859378 [BCAR1] phosphorylates lpxn/111854687 [PXN]/111858721 [PXN].
- lpxn/111854687 [PXN]/111858721 [PXN] activates actb2/111854072 [ACTB_G1].
- fn1 activates itga5/itgb1.
- itga5/itgb1 activates ilk.
- ilk phosphorylates lpxn/111854687 [PXN]/111858721 [PXN].
- elmo1/elmo2/elmo3 activates dock1.
- rhoaa group (rhoaa, rhoab, 111839832 [RHOA], 111851074 [RHOA], 111857025 [RHOA], 111860004 [RHOA]) activates actb2/111854072 [ACTB_G1].
- vcla/111850375 [VCL] activates actb2/111854072 [ACTB_G1].

[Genes]
- 111836364: phosphatidylinositol 4,5-bisphosphate 3-kinase catalytic subunit alpha isoform-like isoform X1 [K00922; EC 2.7.1.153]
- pik3cd (111853393): phosphatidylinositol 4,5-bisphosphate 3-kinase catalytic subunit delta isoform [K00922; EC 2.7.1.153]
- 111853566: phosphatidylinositol 4,5-bisphosphate 3-kinase catalytic subunit alpha isoform [K00922; EC 2.7.1.153]
- pik3ca (111860453): phosphatidylinositol 4,5-bisphosphate 3-kinase catalytic subunit alpha isoform [K00922; EC 2.7.1.153]
- pik3cb (111860909): phosphatidylinositol 4,5-bisphosphate 3-kinase catalytic subunit beta isoform [K00922; EC 2.7.1.153]
- dnm3a (111834776): dynamin-3 isoform X1 [K01528; EC 3.6.5.5]
- dnm1b (111842677): dynamin-1 isoform X1 [K01528; EC 3.6.5.5]
- dnm1a (111843453): dynamin-1-like isoform X1 [K01528; EC 3.6.5.5]
- 111840912: catenin beta-1-like isoform X1 [K02105]
- ctnnb1 (111852439): catenin beta-1 [K02105]
- pik3r3b (111834821): phosphatidylinositol 3-kinase regulatory subunit gamma isoform X1 [K02649]
- pik3r1 (111835615): phosphatidylinositol 3-kinase regulatory subunit alpha isoform X1 [K02649]
- 111847640: phosphatidylinositol 3-kinase regulatory subunit gamma-like isoform X1 [K02649]
- 111856594: phosphatidylinositol 3-kinase regulatory subunit alpha-like [K02649]
- pik3r2 (111860386): phosphatidylinositol 3-kinase regulatory subunit beta [K02649]
- 111853849: ras-related C3 botulinum toxin substrate 1-like isoform X1 [K04392]
- 111853850: ras-related C3 botulinum toxin substrate 1-like [K04392]
- rac1 (111856067): ras-related C3 botulinum toxin substrate 1 [K04392]
- 111834408: cell division control protein 42 homolog isoform X1 [K04393]
- cdc42 (111834477): cell division control protein 42 homolog isoform X1 [K04393]
- cdc42l (111835374): cell division control protein 42 homolog isoform X1 [K04393]
- 111833226: C-crk adapter molecule crk [K04438]
- 111833879: C-crk adapter molecule crk [K04438]
- 111840455: C-crk adapter molecule crk [K04438]
- 111851785: C-crk adapter molecule crk [K04438]
- 111839832: rho-related GTP-binding protein RhoA-D [K04513]
- rhoaa (111842305): rho-related GTP-binding protein RhoA-C-like [K04513]
- 111851074: rho-related GTP-binding protein RhoA-D-like [K04513]
- rhoab (111855859): transforming protein RhoA [K04513]
- 111857025: rho-related GTP-binding protein RhoA-C-like isoform X1 [K04513]
- 111860004: transforming protein RhoA-like [K04513]
- clta (111835494): clathrin light chain A isoform X1 [K04644]
- clta (111855410): clathrin light chain A-like isoform X1 [K04644]
- cltb (111855513): clathrin light chain B isoform X1 [K04645]
- cltcl1 (111854379): clathrin heavy chain 1-like isoform X1 [K04646]
- cltca (111854750): clathrin heavy chain 1 isoform X1 [K04646]
- 111859712: clathrin heavy chain 1-like isoform X1 [K04646]
- cbl (111846264): E3 ubiquitin-protein ligase CBL-like [K04707; EC 2.3.2.27]
- 111851345: E3 ubiquitin-protein ligase CBL-like isoform X1 [K04707; EC 2.3.2.27]
- 111836018: hepatocyte growth factor receptor-like isoform X1 [K05099; EC 2.7.10.1]
- met (111842454): hepatocyte growth factor receptor [K05099; EC 2.7.10.1]
- 111832945: B-cadherin-like isoform X1 [K05689]
- ctnna2 (111837342): catenin alpha-2 isoform X1 [K05691]
- ctnna1 (111847918): catenin alpha-1 [K05691]
- 111859271: catenin alpha-2-like isoform X1 [K05691]
- actb2 (111845463): actin, cytoplasmic 1 [K05692]
- 111854072: actin, cytoplasmic 1 [K05692]
- vcla (111836731): vinculin isoform X1 [K05700]
- 111850375: vinculin-like isoform X1 [K05700]
- 111835923: proto-oncogene tyrosine-protein kinase Src-like [K05704; EC 2.7.10.2]
- src (111855741): proto-oncogene tyrosine-protein kinase Src isoform X1 [K05704; EC 2.7.10.2]
- fn1 (111840678): fibronectin isoform X1 [K05717]
- itgb1 (111858545): integrin beta-1 isoform X1 [K05719]
- ptk2aa (111843830): focal adhesion kinase 1 isoform X1 [K05725; EC 2.7.10.2]
- 111844688: focal adhesion kinase 1-like isoform X1 [K05725; EC 2.7.10.2]
- bcar1 (111851927): breast cancer anti-estrogen resistance protein 1 isoform X1 [K05726]
- 111859378: breast cancer anti-estrogen resistance protein 1-like isoform X1 [K05726]
- wasf2 (111839710): wiskott-Aldrich syndrome protein family member 2 [K05748]
- wasf1 (111856702): wiskott-Aldrich syndrome protein family member 1 isoform X1 [K05753]
- arpc5b (111840116): actin-related protein 2/3 complex subunit 5 [K05754]
- 111841075: actin-related protein 2/3 complex subunit 5-like [K05754]
- arpc5l (111858700): actin-related protein 2/3 complex subunit 5-like protein [K05754]
- 111859012: actin-related protein 2/3 complex subunit 5-like protein [K05754]
- 111837493: actin-related protein 2/3 complex subunit 4 [K05755]
- arpc4l (111840580): actin-related protein 2/3 complex subunit 4 [K05755]
- arpc3 (111842229): actin-related protein 2/3 complex subunit 3 [K05756]
- 111855110: actin-related protein 2/3 complex subunit 3-like isoform X1 [K05756]
- 111845476: actin-related protein 2/3 complex subunit 1B-like [K05757]
- 111845494: actin-related protein 2/3 complex subunit 1A-like [K05757]
- arpc1b (111854062): actin-related protein 2/3 complex subunit 1B-like [K05757]
- 111854098: actin-related protein 2/3 complex subunit 1A [K05757]
- 111856748: actin-related protein 2/3 complex subunit 1A-like [K05757]
- arpc2 (111859322): actin-related protein 2/3 complex subunit 2 [K05758]
- 111854687: paxillin [K05760]
- 111858721: proline-rich protein 36-like isoform X1 [K05760]
- lpxn (111860198): paxillin-like [K05760]
- cttn (111840520): src substrate cortactin isoform X1 [K06106]
- hcls1 (111851242): hematopoietic lineage cell-specific protein-like isoform X1 [K06106]
- 111857617: src substrate cortactin-like isoform X1 [K06106]
- ilk (111838003): integrin-linked protein kinase-like [K06272; EC 2.7.11.1]
- ilk (111856818): integrin-linked protein kinase [K06272; EC 2.7.11.1]
- 111836013: caveolin-1-like [K06278]
- 111842435: caveolin-1-like [K06278]
- shc1 (111848307): LOW QUALITY PROTEIN: SHC-transforming protein 1 [K06279]
- itga5 (111851704): integrin alpha-5 [K06484]
- 111833063: GRB2-associated-binding protein 1-like isoform X1 [K09593]
- gab1 (111837317): GRB2-associated-binding protein 1-like isoform X1 [K09593]
- elmo1 (111843923): engulfment and cell motility protein 1 isoform X1 [K12366]
- 111836012: caveolin-2-like [K12958]
- cav4b (111837470): caveolin-2-like [K12958]
- 111842436: caveolin-2-like [K12958]
- 111835920: caveolin-3-like [K12959]
- 111840522: caveolin-3-like [K12959]
- dock1 (111853665): dedicator of cytokinesis protein 1 isoform X1 [K13708]
- mad2l2 (111834307): mitotic spindle assembly checkpoint protein MAD2B [K13728]
- 111833380: rho GTPase-activating protein 10-like [K13736]
- arhgap10 (111837378): rho GTPase-activating protein 10 [K13736]
- cd2ap (111854015): CD2-associated protein isoform X1 [K13738]
- arhgef26 (111849324): rho guanine nucleotide exchange factor 26 [K13744]
- septin9b (111833520): neuronal-specific septin-3-like isoform X1 [K16938]
- 111834036: neuronal-specific septin-3-like isoform X1 [K16938]
- septin3 (111845297): neuronal-specific septin-3 [K16938]
- septin12 (111849169): septin-9-like isoform X1 [K16938]
- 111850859: neuronal-specific septin-3-like isoform X1 [K16938]
- 111833366: septin-8-A-like isoform X1 [K16939]
- septin6 (111835012): septin-6-like isoform X1 [K16939]
- 111838010: septin-6 [K16939]
- septin8a (111857446): septin-8-A isoform X1 [K16939]
- septin2 (111849437): septin-2 isoform X1 [K16942]
- zgc:63587 (111856829): septin-2 [K16942]
- 111834218: actin-related protein 2 isoform X1 [K17260]
- 111850806: actin-related protein 2-A-like isoform X1 [K17260]
- 111859516: actin-related protein 2-B-like [K17260]
- shc2 (111860152): SHC-transforming protein 2 isoform X1 [K17447]
- shc3 (111833617): SHC-transforming protein 3 isoform X1 [K17448]
- shc4 (111844965): SHC-transforming protein 4 isoform X1 [K17449]
- actr3b (111851668): actin-related protein 3B isoform X1 [K18584]
- 111857197: actin-related protein 3 [K18584]
- actr3 (111860690): actin-related protein 3 isoform X1 [K18584]
- elmo2 (111861106): engulfment and cell motility protein 2 [K18985]
- elmo3 (111851876): engulfment and cell motility protein 3 [K19241]
- dnm2a (111849205): dynamin-2 isoform X1 [K23484; EC 3.6.5.5]
- 111859933: dynamin-2-like isoform X1 [K23484; EC 3.6.5.5]
- 111840605: neural Wiskott-Aldrich syndrome protein-like [K23612]
- wasl (111851291): neural Wiskott-Aldrich syndrome protein isoform X1 [K23612]
- 111855200: SH3 and multiple ankyrin repeat domains protein 1-like [K23612]
- 111857535: neural Wiskott-Aldrich syndrome protein-like [K23612]

This pathway is Bacterial invasion of epithelial cells - Paramormyrops kingsleyae.
KEGG pathway pki05100
Class: Human Diseases > Infectious disease: bacterial
